MapMan bin: DNA damage response > photoreactivation > class II photolyase (PHR1)
Species: Digitaria exilis
Database: MapMan bin assignment (PLAZA 5.0)
Identifier: 14.9.2
Parent bin: DNA damage response > photoreactivation

Genes assigned to this bin (2):
- Dexi9A01G0025440
- Dexi9B01G0025000
